tetrahydrofolate biosynthesis II

Organism: Manihot esculenta
Source: CassavaCyc enzyme list, placed on PMN pathways by enzyme name (computationally predicted pathway/genome database)

Steps:
1. GTP + H2O => H+ + formate + 7,8-dihydroneopterin 3'-triphosphate (EC 3.5.4.16; GTP-CYCLOHYDRO-I-RXN)
   enzyme: GTP cyclohydrolase I, encoded by Manes.12G049200, Manes.13G051100
2. 7,8-dihydroneopterin 3'-triphosphate + H2O => H+ + 7,8-dihydroneopterin 3'-phosphate + diphosphate (EC 3.6.1.67; H2NEOPTERINP3PYROPHOSPHOHYDRO-RXN)
   enzyme: dihydroneopterin triphosphate diphosphatase, encoded by Manes.06G074500
3. 7,8-dihydroneopterin 3'-phosphate + H2O => D-erythro-7,8-dihydroneopterin + phosphate (EC 3.6.1; DIHYDRONEOPTERIN-MONO-P-DEPHOS-RXN)
   no enzyme is linked to this step in the database
4. D-erythro-7,8-dihydroneopterin => glycolaldehyde + 6-(hydroxymethyl)-7,8-dihydropterin (EC 4.1.2.25; H2NEOPTERINALDOL-RXN)
   enzyme: dihydroneopterin aldolase, encoded by Manes.08G035800
5. 6-(hydroxymethyl)-7,8-dihydropterin + ATP => H+ + (7,8-dihydropterin-6-yl)methyl diphosphate + AMP (EC 2.7.6.3; H2PTERIDINEPYROPHOSPHOKIN-RXN)
   enzyme: 2-amino-4-hydroxy-6-hydroxymethyldihydropteridine diphosphokinase, encoded by Manes.10G001000
6. chorismate + L-glutamine => 4-amino-4-deoxychorismate + L-glutamate (EC 2.6.1.85; PABASYN-RXN)
   enzyme: 4-amino-4-deoxychorismate synthase, encoded by Manes.07G101300
7. 4-amino-4-deoxychorismate => H+ + 4-aminobenzoate + pyruvate (EC 4.1.3.38; ADCLY-RXN)
   enzyme: aminodeoxychorismate lyase, encoded by Manes.03G061400, Manes.03G061500, Manes.15G089728, Manes.15G089756, Manes.15G089900
8. (7,8-dihydropterin-6-yl)methyl diphosphate + 4-aminobenzoate => 7,8-dihydropteroate + diphosphate (EC 2.5.1.15; H2PTEROATESYNTH-RXN)
   enzyme: dihydropteroate synthase, encoded by Manes.10G001000
   follows step 5
9. L-glutamate + 7,8-dihydropteroate + ATP => H+ + 7,8-dihydrofolate monoglutamate + phosphate + ADP (EC 6.3.2.12; DIHYDROFOLATESYNTH-RXN)
   enzyme: dihydrofolate synthetase, encoded by Manes.06G157100
10. a 7,8-dihydrofolate + NADPH + H+ => a tetrahydrofolate + NADP+ (EC 1.5.1.3; DIHYDROFOLATEREDUCT-RXN)
   enzyme: dihydrofolate reductase, encoded by Manes.10G014200, Manes.02G147600, Manes.11G084400, Manes.18G020100, Manes.04G073700
11. a tetrahydrofolate + L-glutamate + ATP => a tetrahydrofolate + ADP + phosphate (EC 6.3.2.17; FOLYLPOLYGLUTAMATESYNTH-RXN)
   enzyme: folylpoly-alpha-glutamate synthetase, encoded by Manes.10G022675, Manes.10G022900, Manes.10G023400, Manes.09G016200, Manes.08G053400
12. 5,6,7,8-tetrahydrofolate + L-glutamate + ATP => 2 H+ + THF-L-glutamate + ADP + phosphate (EC 6.3.2.17; RXN-6102)
   no enzyme is linked to this step in the database
   follows step 10
13. UDP-α-D-glucose + 4-aminobenzoate => p-aminobenzoate-β-D-glucopyranosyl ester + UDP (RXN-6142)
   no enzyme is linked to this step in the database
   follows step 7
14. a 5,10-methenyltetrahydrofolate + H2O <=> an N10-formyltetrahydrofolate + H+ (EC 3.5.4.9; METHENYLTHFCYCLOHYDRO-RXN)
   enzyme: methenyltetrahydrofolate cyclohydrolase, encoded by Manes.05G064400, Manes.01G216600, Manes.09G119500, Manes.04G151700
15. an N10-formyltetrahydrofolate + ADP + phosphate <=> a tetrahydrofolate + ATP + formate (EC 6.3.4.3; FORMATETHFLIG-RXN)
   enzyme: formate:tetrahydropteroylpolyglutamate ligase, encoded by Manes.03G089535

Genes (27): Manes.12G049200, Manes.13G051100, Manes.06G074500, Manes.08G035800, Manes.10G001000, Manes.07G101300, Manes.03G061400, Manes.03G061500, Manes.15G089728, Manes.15G089756, Manes.15G089900, Manes.06G157100, Manes.10G014200, Manes.02G147600, Manes.11G084400, Manes.18G020100, Manes.04G073700, Manes.10G022675, Manes.10G022900, Manes.10G023400, Manes.09G016200, Manes.08G053400, Manes.05G064400, Manes.01G216600, Manes.09G119500, Manes.04G151700, Manes.03G089535

Identifier: PWY-3742
Pathway class: Folate Biosynthesis
Evidence in the reference record: computational

Summary (from the reference record of this pathway):
General information: Tetrahydrofolate (vitamin B9) and its derivatives, commonly termed folates, are vital cofactors for enzymes mediating one-carbon-transfer reactions [PMID 9190084] [PMID 10785666]. Folates are involved in a wide range of key metabolic functions including the biosynthesis of methionine, purines, thymidylate and panthotenate. In plants folates are also involved in photorespiration, amino acid metabolism and chloroplastic protein biosynthesis [PMID 11960743] [PMID 12644692]. The fluxes through C1 pathways mediated by folates are especially high for methylated compounds such as the secondary metabolites lignin, alkaloids and betaines and for primary metabolites such as choline, pectine and chlorophyll [PMID 11337394]. Although the biosynthetic steps in microbial folate biosynthesis essentially mirror the plant variant several differences are noteworthy. In contrast to the bacteria pathway (superpathway of tetrahydrofolate biosynthesis and salvage) which predominantly takes place in the cytosol, the plant variant of tetrahydrofolate biosynthesis is split between three subcellular compartments [PMID 11960743]. Several plant enzymes involved in the tetrahydrofolate biosynthesis differ from their microbial counterparts with regard to functionality, regulation and composition [PMID 9190084] [PMID 14745019] [PMID 15500462]. Plants prefer the polyglutamylated forms of folates (compare folate polyglutamylation, folate polyglutamylation II) since the turnover rate of those compounds is markedly increased [PMID 9190084] and meets the high demands for folates as observed in plants [PMID 11960743]. In addition the conjugated forms of folate facilitate the retention of the vitamin within the cell and its subcellular compartments [PMID 1916088]. Bacteria, fungi, and plants synthesize folates de novo, but humans are unable to synthesize folate and need a dietary supply. Lack of folate is the most serious vitamin deficiency decease for humans and results in reduced DNA synthesis and cell division rate. Folates are, to a varying degree, all unstable, due to the oxidative cleavage into pteridine and pPABA glutamate moieties which is additionally promoted by light. The high demand for folate in fundamental metabolic processes and their chemical susceptibility to oxygen and light may be part of the difficulties to prevent folate deficiency even in highly developed countries and has aroused intensive research to genetically engineer the folate biosynthetic pathway. Special information: Folates are tripartite molecules and are made up of pterin, p-aminobenzoate (pABA) and glutamate moieties. In plants the pterin moiety is formed from GTP in the cytosol, which couples to pABA (synthesized in plastids) in mitochondria followed by subsequent glutamylation and reduction steps which may take place in cytosol, mitochondria and plastids [PMID 11960743] [PMID 11752472]. The one-carbon units are either attached to the N-5 of the pterin moiety, to the N-10 of the pAPA moiety or are brigded in between those two (e.g. 5,10-methenyl or methylene-THF). Increased efforts in research to unravel the plant folate biosynthesis have recently resulted in the cloning of the missing plant enzymes - aminodeoxychorismate synthase (ADCS) [PMID 14745019], aminodeoxychorismate lyase (ADC lyase) [PMID 15500462] and dihydroneopterin aldolase (DHN aldolase) [PMID 15107504] [PMID 15165863]completing the enzymatic steps in folate biosynthesis. In the pABA branch a reaction unique to plants has been identified, which reversibly converts pABA to its glucose ester by a cytosolic glucosyltransferase. It has been shown that most of the pAPA in plants exists as glucose ester. Although the physiological function of this reaction remains to be elucidated the glucose ester was proposed to be involved in storage and transportation processes of pAPA [PMID 12668665]. The complete set of folate enzymes is only present in mitochondria. However, the recent discovery that folylpolyglutamate synthases are present in cytosol, mitochondria and plastids with each of them encoded by a different gene in Arabidopsis thaliana [PMID 11752472] points to the fact that at least parts of the pathway can be carried out independently in those compartments. Interestingly, the enzyme hydrolyzing the polyglutamylated folates (γ-glutamyl hydrolase) has been found to be an extracellular enzyme in plants [PMID 8912628]. Consequently, the transport and exact conversion of folates and their derivatives within the different cell compartments and their regulation pattern remains to be clarified before successfully attempting the endeavor to genetically engineer this pathway.
